Momilactone biosynthesis

Organism: Phoenix dactylifera
Source: Plant Reactome R-PDA-1119308; GO: diterpene phytoalexin biosynthetic process (GO:0051502)

Inferred computationally, by protein orthology, from the curated rice pathway; names of forms and residue numbers follow that pathway's proteins.

Part of: Secondary metabolism

Steps in order:

Reaction 1: geranylgeranyl diphosphate->syn-copalyl diphosphate
Inputs: geranylgeranyl diphosphate
Outputs: syn-copalyl diphosphate
Takes place in: plastid stroma
Enzyme or catalyst: Homologues of ent-kaurene synthase (LOC_OS04G09900.1)
Where:
  geranylgeranyl diphosphate = 2-trans,6-trans,10-trans-geranylgeranyl diphosphate
  syn-copalyl diphosphate = 5alpha,9beta,10alpha-labda-8(20),13-dien-15-yl diphosphate
  Homologues of ent-kaurene synthase (LOC_OS04G09900.1) = any of PDK_30s1204621g001, PDK_30s779811g001, PDK_30s1179711g001
Leads to: step 2

Reaction 2: syn-copalyl diphosphate->9beta-pimara-7,15-diene
Inputs: syn-copalyl diphosphate
Outputs: 9beta-pimara-7,15-diene
Takes place in: plastid stroma
Enzyme or catalyst: Homologues of ent-sandaracopimaradiene synthase (LOC_OS12G30824.1)
Where:
  Homologues of ent-sandaracopimaradiene synthase (LOC_OS12G30824.1) = any of PDK_30s746451g002, PDK_30s1141531g003
Leads to: step 3

Reaction 3: 9beta-pimara-7,15-diene->3beta-Hydroxy-9beta-pimara-7,15-diene-19,6beta-olide
Inputs: 9beta-pimara-7,15-diene
Outputs: 3beta-Hydroxy-9beta-pimara-7,15-diene-19,6beta-olide
Takes place in: plastid stroma
Enzyme or catalyst: Homologues of cytochrome P450 (LOC_OS04G10160.1), aromatase activity (EC 1.14.14.14)
Where:
  Homologues of cytochrome P450 (LOC_OS04G10160.1) = any of PDK_30s1136881g001, PDK_30s679811g001, PDK_30s1180301g001, PDK_30s1020091g002, PDK_30s684391g001, PDK_30s806031g003, PDK_30s1027451g001, PDK_30s689731g002, PDK_30s1049271g001, PDK_30s1098641g005, PDK_30s701931g002, PDK_30s761511g001, PDK_30s953861g001, PDK_30s1081361g001, PDK_30s1020091g001, PDK_30s1042951g002
Leads to: step 4

Reaction 4: 3beta-Hydroxy-9beta-pimara-7,15-diene-19,6beta-olide->momilactone A
Inputs: 3beta-Hydroxy-9beta-pimara-7,15-diene-19,6beta-olide
Outputs: momilactone A
Takes place in: plastid stroma
Enzyme or catalyst: PDK_30s1181771g001

Genes (22): PDK_30s1020091g001, PDK_30s1020091g002, PDK_30s1027451g001, PDK_30s1042951g002, PDK_30s1049271g001, PDK_30s1081361g001, PDK_30s1098641g005, PDK_30s1136881g001, PDK_30s1141531g003, PDK_30s1179711g001, PDK_30s1180301g001, PDK_30s1181771g001, PDK_30s1204621g001, PDK_30s679811g001, PDK_30s684391g001, PDK_30s689731g002, PDK_30s701931g002, PDK_30s746451g002, PDK_30s761511g001, PDK_30s779811g001, PDK_30s806031g003, PDK_30s953861g001